Pyridoxine 5'-phosphate biosynthesis in endosymbiont of Bathymodiolus septemdierum str. Myojin knoll

Class: Cofactor biosynthesis. Proteins placed by automatic annotation (unreviewed entries).

Sub-pathway: pyridoxine 5'-phosphate from D-erythrose 4-phosphate
Step 2 of 5: 4-phosphoerythronate dehydrogenase (EC 1.1.1.290). Genes: pdxB (BSEPE_0452, A0A0P0URP9)
  4-phospho-D-erythronate + NAD(+) = (R)-3-hydroxy-2-oxo-4-phosphooxybutanoate + NADH + H(+) [RHEA:18829]
Step 3 of 5: phosphoserine transaminase (EC 2.6.1.52). Genes: serC (BSEPE_0768, A0A0P0USE6)
  O-phospho-L-serine + 2-oxoglutarate = 3-phosphooxypyruvate + L-glutamate [RHEA:14329]
  4-(phosphooxy)-L-threonine + 2-oxoglutarate = (R)-3-hydroxy-2-oxo-4-phosphooxybutanoate + L-glutamate [RHEA:16573]
Step 5 of 5: pyridoxine 5'-phosphate synthase (EC 2.6.99.2). Genes: pdxJ (BSEPE_0798, A0A0N7KBE5)
  3-amino-2-oxopropyl phosphate + 1-deoxy-D-xylulose 5-phosphate = pyridoxine 5'-phosphate + phosphate + 2 H2O + H(+) [RHEA:15265]
